Valine, leucine, and isoleucine metabolism in Microbacteriaceae bacterium Alg239 V181
Subsystem of EMBL GEMs Microbacteriaceae bacterium Alg239 V181, a genome-scale metabolic model of Microbacteriaceae bacterium Alg239 V181. It holds 19 reactions and 14 genes.
The model file names no subsystems; reactions are grouped by the subsystem or pathway that their identifiers have in BiGG, VMH, KEGG or MetaCyc, so a group may be only a fragment of its pathway.

reaction | equation | compartment | EC | gene rule | PMID
3HBCOAHL: 3-hydroxyisobutyryl-CoA hydrolase | H2O + (S)-3-Hydroxyisobutyryl-CoA => CoA + H+ + 3-Hydroxy-2-methylpropanoate | cytosol | 3.1.2.4 | - | -
HIBDkt: 3-hydroxyisobutyrate dehydrogenase | NAD+ + 3-Hydroxy-2-methylpropanoate => H+ + NADH + (S)-Methylmalonate semialdehyde | cytosol | 1.1.1.35 | WP_071045984.1 | -
ACLS: Acetolactate synthase | H+ + 2 Pyruvate => (S)-2-Acetolactate + CO2 | cytosol | 2.2.1.6 | WP_071043118.1 and WP_071043120.1 | -
KARA1: Ketol-acid reductoisomerase (2,3-dihydroxy-3-methylbutanoate) | (R)-2,3-Dihydroxy-3-methylbutanoate + NADP+ <=> (S)-2-Acetolactate + H+ + NADPH | cytosol | 1.1.1.86 | WP_071043122.1 | -
ACOADH2: Acyl CoA dehydrogenase  isobutyryl CoA | O2 + 2 Isobutyryl-CoA => 2 H2O + 2 2-Methylprop-2-enoyl-CoA | cytosol | 1.3.99.2 | WP_071043748.1 or WP_071044526.1 | -
DHAD1: Dihydroxy-acid dehydratase (2,3-dihydroxy-3-methylbutanoate) | (R)-2,3-Dihydroxy-3-methylbutanoate => 3-Methyl-2-oxobutanoate + H2O | cytosol | 4.2.1.9 | WP_071043116.1 | -
IPPS: 2-isopropylmalate synthase | 3-Methyl-2-oxobutanoate + Acetyl-CoA + H2O => 3-Carboxy-3-hydroxy-4-methylpentanoate + CoA + H+ | cytosol | 2.3.3.13 | WP_071045796.1 | -
IPPMIb: 2-isopropylmalate hydratase | 2-Isopropylmaleate + H2O <=> 3-Carboxy-3-hydroxy-4-methylpentanoate | cytosol | 4.2.1.33 | WP_071043158.1 and WP_071043160.1 | -
VALDHr: Valine dehydrogenase | H2O + NAD+ + L-Valine <=> 3-Methyl-2-oxobutanoate + H+ + NADH + Ammonium | cytosol | 1.4.1.23, 1.4.1.9 | WP_071044521.1 | -
VALTA: Valine transaminase | 2-Oxoglutarate + L-Valine <=> 3-Methyl-2-oxobutanoate + L-Glutamate | cytosol | 2.6.1.6 | WP_071043134.1 | -
ILETA: Isoleucine transaminase | 2-Oxoglutarate + L-Isoleucine <=> (S)-3-Methyl-2-oxopentanoate + L-Glutamate | cytosol | 2.6.1.42 | WP_071043134.1 | -
LEUTA: Leucine transaminase | 2-Oxoglutarate + L-Leucine <=> 4-Methyl-2-oxopentanoate + L-Glutamate | cytosol | 2.6.1.67 | WP_071043134.1 | -
LLEUDr: L leucine dehydrogenase | H2O + L-Leucine + NAD+ <=> 4-Methyl-2-oxopentanoate + H+ + NADH + Ammonium | cytosol | 1.4.1.9 | WP_071044521.1 | -
IPMD: 3-isopropylmalate dehydrogenase | 3-Carboxy-2-hydroxy-4-methylpentanoate + NAD+ => 3-Carboxy-4-methyl-2-oxopentanoate + H+ + NADH | cytosol | 1.1.1.85 | WP_071043132.1 | -
OMCDC: 2-Oxo-4-methyl-3-carboxypentanoate decarboxylation | 3-Carboxy-4-methyl-2-oxopentanoate + H+ => 4-Methyl-2-oxopentanoate + CO2 | cytosol | 1.1.1.85 | none (spontaneous) | -
IPPMIa: 3-isopropylmalate dehydratase | 3-Carboxy-2-hydroxy-4-methylpentanoate <=> 2-Isopropylmaleate + H2O | cytosol | 4.2.1.33 | WP_071043158.1 and WP_071043160.1 | -
THRD_L: L-threonine deaminase | L-Threonine => 2-Oxobutanoate + Ammonium | cytosol | 4.3.1.19 | WP_071042876.1 | -
ACHBS: 2-aceto-2-hydroxybutanoate synthase | 2-Oxobutanoate + H+ + Pyruvate => (S)-2-Aceto-2-hydroxybutanoate + CO2 | cytosol | 2.2.1.6 | - | -
KARA2: Ketol-acid reductoisomerase (2-Acetolactate) | (S)-2-Aceto-2-hydroxybutanoate + H+ + NADPH <=> (R)-2,3-Dihydroxy-3-methylpentanoate + NADP+ | cytosol | 1.1.1.86 | WP_071043122.1 | -

Genes: WP_071043118.1, WP_071043120.1, WP_071043748.1, WP_071044526.1, WP_071043116.1, WP_071045984.1, WP_071043134.1, WP_071043132.1, WP_071043158.1, WP_071043160.1, WP_071045796.1, WP_071043122.1, WP_071044521.1, WP_071042876.1